Organism: Acinetobacter wuhouensis. Proteins placed by automatic annotation (unreviewed entries).

Member: cysteine desulfurase (EC 2.8.1.7). Genes: iscS (EXU28_16260, A0A4Q7AH12)
  (sulfur carrier)-H + L-cysteine = (sulfur carrier)-SH + L-alanine [RHEA:43892]

Pathway: iron-sulfur cluster biosynthesis (cofactor biosynthesis) in Acinetobacter wuhouensis.
